Glycerophospholipid metabolism in Fuscovulum blasticum DSM 2131

Class: Membrane lipid metabolism. Proteins placed by automatic annotation (unreviewed entries).

Member: glycerol-3-phosphate dehydrogenase [NAD(P)(+)] (EC 1.1.1.94); glycerol-3-phosphate dehydrogenase (NAD(+)) (EC 1.1.1.8). Genes: gpsA (C5F44_01640, A0A2T4JFI4)
  sn-glycerol 3-phosphate + NAD(+) = dihydroxyacetone phosphate + NADH + H(+) [RHEA:11092]
  sn-glycerol 3-phosphate + NADP(+) = dihydroxyacetone phosphate + NADPH + H(+) [RHEA:11096]
